A KEGG organism pathway
Organism: Heyndrickxia coagulans 2-6 (Prokaryotes > Bacteria > Bacilli > Heyndrickxia)
Genes are placed on KEGG's reference pathway by orthology. The organism may not use every step.

[Reactions]
  UDP-glucose <=> UDP-glucuronate. UDP-glucose + H2O + 2 NAD+ <=> UDP-glucuronate + 2 NADH + 2 H+ (R00286, EC 1.1.1.22). Catalysed by UDPglucose 6-dehydrogenase: BCO26_0354, BCO26_0360.
  D-Xylulose <=> D-Xylulose 5-phosphate. ATP + D-Xylulose <=> ADP + D-Xylulose 5-phosphate (R01639, EC 2.7.1.17). Catalysed by xylulokinase: xylB (BCO26_0362).
  D-Glucose 1-phosphate => UDP-glucose. UTP + D-Glucose 1-phosphate <=> Diphosphate + UDP-glucose (R00289, EC 2.7.7.9). Catalysed by UTP--glucose-1-phosphate uridylyltransferase: BCO26_0341, gtaB (BCO26_0562).
  2,5-Dioxopentanoate => 2-Oxoglutarate. 2,5-Dioxopentanoate + NAD+ + H2O <=> 2-Oxoglutarate + NADH + H+ (R11768, EC 1.2.1.-). Catalysed by alpha-ketoglutaric semialdehyde dehydrogenase: BCO26_2141.
  D-Ribulose <=> D-Ribulose 5-phosphate. ATP + D-Ribulose <=> ADP + D-Ribulose 5-phosphate (R01526, EC 2.7.1.16). Catalysed by ribulokinase: BCO26_0367.
  D-Ribulose 1-phosphate <=> Glycerone phosphate + Glycolaldehyde (R12696, EC 4.1.2.17). Catalysed by L-fuculose-phosphate aldolase: BCO26_0385.
  L-Arabinose <=> L-Ribulose (R01761, EC 5.3.1.4). Catalysed by L-arabinose isomerase: araA (BCO26_2127).
  L-Ribulose <=> L-Ribulose 5-phosphate. ATP + L-Ribulose <=> ADP + L-Ribulose 5-phosphate (R02439, EC 2.7.1.16). Catalysed by ribulokinase: BCO26_0367.
  L-Ribulose 5-phosphate <=> D-Xylulose 5-phosphate (R05850, EC 5.1.3.4). Catalysed by L-ribulose-5-phosphate 4-epimerase: araD (BCO26_2128).

This pathway is Pentose and glucuronate interconversions - Heyndrickxia coagulans 2-6.
KEGG pathway bck00040
Class: Metabolism > Carbohydrate metabolism
